Organism: Ichthyobacterium seriolicida. Proteins placed by automatic annotation (unreviewed entries).

Sub-pathway: FMN from riboflavin (ATP route)
Step 1 of 1: riboflavin kinase (EC 2.7.1.26); FAD synthase (EC 2.7.7.2). Genes: JBKA6_0542 (A0A1J1E9H5)
  riboflavin + ATP = FMN + ADP + H(+) [RHEA:14357]
  FMN + ATP + H(+) = FAD + diphosphate [RHEA:17237]

Pathway: FMN biosynthesis (cofactor biosynthesis) in Ichthyobacterium seriolicida.
